A KEGG organism pathway
Organism: Achromobacter insolitus (Prokaryotes > Bacteria > Betaproteobacteria > Achromobacter)
Genes are placed on KEGG's reference pathway by orthology. The organism may not use every step.

Reactions
  Chloroacetaldehyde => Chloroacetic acid. Chloroacetaldehyde + NAD+ + H2O <=> Chloroacetic acid + NADH + H+ (R05286, EC 1.2.1.3). Catalysed by aldehyde dehydrogenase (NAD+): BUW96_03155.
  Chloroacetic acid => Glycolate. Chloroacetic acid + H2O <=> Glycolate + Hydrochloric acid (R05287, EC 3.8.1.2). Catalysed by 2-haloacid dehalogenase: BUW96_13145, BUW96_21420.
  trans-3-Chloro-2-propene-1-ol => trans-3-Chloroallyl aldehyde. trans-3-Chloro-2-propene-1-ol + NAD+ <=> trans-3-Chloroallyl aldehyde + NADH + H+ (R05233, EC 1.1.1.1). Catalysed by S-(hydroxymethyl)glutathione dehydrogenase / alcohol dehydrogenase: BUW96_27130; alcohol dehydrogenase, propanol-preferring: BUW96_06375, BUW96_13915.
  trans-3-Chloroallyl aldehyde => trans-3-Chloroacrylic acid. trans-3-Chloroallyl aldehyde + H2O <=> trans-3-Chloroacrylic acid + 2 H+ (R05237, EC 1.2.1.3). Catalysed by aldehyde dehydrogenase (NAD+): BUW96_03155.
  cis-3-Chloro-2-propene-1-ol => cis-3-Chloroallyl aldehyde. cis-3-Chloro-2-propene-1-ol + NAD+ <=> cis-3-Chloroallyl aldehyde + NADH + H+ (R05234, EC 1.1.1.1). Catalysed by S-(hydroxymethyl)glutathione dehydrogenase / alcohol dehydrogenase: BUW96_27130; alcohol dehydrogenase, propanol-preferring: BUW96_06375, BUW96_13915.
  cis-3-Chloroallyl aldehyde => cis-3-Chloroacrylic acid. cis-3-Chloroallyl aldehyde + H2O <=> cis-3-Chloroacrylic acid + 2 H+ (R05238, EC 1.2.1.3). Catalysed by aldehyde dehydrogenase (NAD+): BUW96_03155.

The pathway described above: Chloroalkane and chloroalkene degradation - Achromobacter insolitus
KEGG pathway ais00625
Class: Metabolism > Xenobiotics biodegradation and metabolism
